Heme O biosynthesis in Flavobacterium araucananum

Class: Porphyrin-containing compound metabolism. Proteins placed by automatic annotation (unreviewed entries).

Sub-pathway: heme O from protoheme
Step 1 of 1: heme o synthase (EC 2.5.1.141). Genes: ctaB (B0A64_08245, A0A227PD31)
  heme b + (2E,6E)-farnesyl diphosphate + H2O = Fe(II)-heme o + diphosphate [RHEA:28070]
